EMBL GEMs Desulfovibrio mexicanus DSM 13116: Lipopolysaccharide Biosynthesis / Recycling
Organism: Desulfovibrio mexicanus DSM 13116
50 reactions and 27 genes.
The model file names no subsystems; reactions are grouped by the subsystem or pathway that their identifiers have in BiGG, VMH, KEGG or MetaCyc, so a group may be only a fragment of its pathway.

- D-Arabinose 5-phosphate + H2O + Phosphoenolpyruvate -> 3-Deoxy-D-manno-octulosonate 8-phosphate + Phosphate in the cytosol. 3-deoxy -D-manno-octulosonic -acid 8-phosphate synthase (EC 2.5.1.55), encoded by WP_089270985.1.
- H2O + 3-Deoxy-D-manno-octulosonate 8-phosphate -> 3-Deoxy-D-manno-2-octulosonate + Phosphate in the cytosol. 3-deoxy-manno-octulosonate-8-phosphatase (EC 3.1.3.45), encoded by WP_089270982.1.
- CTP + 3-Deoxy-D-manno-2-octulosonate -> CMP-3-deoxy-D-manno-octulosonate + Diphosphate in the cytosol. 3-deoxy-manno-octulosonate cytidylyltransferase (EC 2.7.7.38), encoded by WP_089274740.1.
- CMP-3-deoxy-D-manno-octulosonate + 2,3,2'3'-Tetrakis(beta-hydroxymyristoyl)-D-glucosaminyl-1,6-beta-D-glucosamine 1,4'-bisphosphate -> CMP + H+ + KDO-lipid IV(A) in the cytosol. 3-deoxy-D-manno-octulosonic acid transferase (EC 2.4.99.12), encoded by WP_089274741.1.
- CMP-3-deoxy-D-manno-octulosonate + KDO-lipid IV(A) -> CMP + H+ + KDO(2)-lipid IV(A) in the cytosol. 3-deoxy-D-manno-octulosonic acid transferase (EC 2.4.99.13), encoded by WP_089274741.1.
- Dodecanoyl-ACP (n-C12:0ACP) + KDO(2)-lipid IV(A) -> Acyl carrier protein + KDO(2)-lipid IV(A) with laurate in the cytosol. Endotoxin Synthesis (lauroyl transferase) (EC 2.3.1.241), no gene assigned.
- (R)-3-Hydroxytetradecanoyl-[acyl-carrier protein] + UDP-N-acetyl-D-glucosamine <-> Acyl carrier protein + UDP-3-O-(3-hydroxytetradecanoyl)-N-acetylglucosamine in the cytosol. UDP-N-acetylglucosamine acyltransferase (EC 2.3.1.129), encoded by WP_089275618.1 or (WP_089271923.1 and WP_089275618.1).
- (R)-3-Hydroxytetradecanoyl-[acyl-carrier protein] + UDP-2-N-acetylglucose-2,3-diamine <-> Acyl carrier protein + H+ + UDP-3-N-(3-hydroxytetradecanoyl)-2-N-acetylglucosediamine in the cytosol. UDP-2-N-acetylglucose-2,3-diamine acyltransferase, encoded by WP_089275618.1.
- H2O + UDP-3-N-(3-hydroxytetradecanoyl)-2-N-acetylglucosediamine -> Acetate + UDP-3-N-(3-hydroxytetradecanoyl)-glucose-2,3-diamine in the cytosol. UDP-3-N-2-N-acetylglucosediamine deacetylase, no gene assigned.
- (R)-3-Hydroxytetradecanoyl-[acyl-carrier protein] + UDP-3-N-(3-hydroxytetradecanoyl)-glucose-2,3-diamine -> Acyl carrier protein + H+ + UDP-2,3-bis(3-hydroxytetradecanoyl)glucosediamine in the cytosol. UDP-3-N-(3-hydroxymyristoyl)glucosediamine 2-N-acyltransferase, encoded by WP_089275620.1.
- 2,3-Bis(3-hydroxytetradecanoyl)-beta-D-glucosediamine 1-phosphate + UDP-2,3-bis(3-hydroxytetradecanoyl)glucosediamine -> H+ + UDP + Lipid A Disaccharide (glucosediaminyl) in the cytosol. Lipid A disaccaride synthase (glucosediaminyl), encoded by WP_089272389.1.
- ATP + Lipid A Disaccharide (glucosediaminyl) -> ADP + H+ + 2,3,2'3'-Tetrakis(beta-hydroxymyristoyl)-D-glucosaminyl-1,6-beta-D-glucosediaminyl 1,4'-bisphosphate in the cytosol. Tetraacyldisaccharide 4'kinase (glucosediaminyl), encoded by WP_089275366.1.
- CMP-3-deoxy-D-manno-octulosonate + 2,3,2'3'-Tetrakis(beta-hydroxymyristoyl)-D-glucosaminyl-1,6-beta-D-glucosediaminyl 1,4'-bisphosphate -> CMP + H+ + KDO-lipid IV(A) (glucosediaminyl) in the cytosol. 3-deoxy-D-manno-octulosonic acid transferase (glucosediaminyl), encoded by WP_089274741.1.
- CMP-3-deoxy-D-manno-octulosonate + KDO-lipid IV(A) (glucosediaminyl) -> CMP + H+ + KDO(2)-lipid IV(A) (glucosediaminyl) in the cytosol. 3-deoxy-D-manno-octulosonic acid transferase (glucosediaminyl), encoded by WP_089274741.1.
- Dodecanoyl-ACP (n-C12:0ACP) + KDO(2)-lipid IV(A) (glucosediaminyl) -> Acyl carrier protein + KDO(2)-lipid IV(A) with laurate (glucosediaminyl) in the cytosol. Endotoxin Synthesis (lauroyl transferase) (glucosediaminyl), no gene assigned.
- Myristoyl-ACP (n-C14:0ACP) + KDO(2)-lipid IV(A) with laurate (glucosediaminyl) -> Acyl carrier protein + KDO(2)-lipid (A) (glucosediaminyl) in the cytosol. Endotoxin Synthesis (myristoyl transferase) (glucosediaminyl), no gene assigned.
- ADP-L-glycero-D-manno-heptose + KDO(2)-lipid (A) (glucosediaminyl) -> ADP + H+ + Heptosyl-kdo2-lipidA (glucosediaminyl) in the cytosol. Heptosyltransferase I (LPS core synthesis) (glucosediaminyl), encoded by WP_089275570.1.
- ADP-L-glycero-D-manno-heptose + Heptosyl-kdo2-lipidA (glucosediaminyl) -> ADP + H+ + Heptosyl-heptosyl-kdo2-lipidA (glucosediaminyl) in the cytosol. Heptosyltransferase II (LPS core synthesis) (glucosediaminyl), encoded by WP_089275474.1.
- UDPglucose + Heptosyl-heptosyl-kdo2-lipidA (glucosediaminyl) -> H+ + UDP + Glucosyl-heptosyl-heptosyl-kdo2-lipidA (glucosediamine) in the cytosol. Glucosyltransferase (LPS core synthesis) (glucosediamine) (glucosyl-(1->4Hep1)-heptosyl-(1->3)-heptosyl-(1->5)-kdo2-lipidA), encoded by WP_089274864.1.
- ADP-L-glycero-D-manno-heptose + Glucosyl-heptosyl-heptosyl-kdo2-lipidA (glucosediamine) -> ADP + H+ + Heptosyl-glucosyl-heptosyl-heptosyl-kdo2-lipidA (glucosediamine) in the cytosol. Heptosyltransferase (LPS core synthesis) (glucosediamine) (heptosyl-(1->3Hep2)-glucosyl-(1->4Hep1)-heptosyl-(1->3)-heptosyl-(1->5)-kdo2-lipidA), no gene assigned.
- ATP [cytosol] + H2O [cytosol] + Heptosyl-glucosyl-heptosyl-heptosyl-kdo2-lipidA (glucosediamine) [cytosol] -> ADP [cytosol] + H+ [cytosol] + Phosphate [cytosol] + Heptosyl-glucosyl-heptosyl-heptosyl-kdo2-lipidA (glucosediamine) [periplasm]. Geobacter metallireucens modelified lipid A transport via ABC system (periplasm), encoded by WP_089272201.1.
- Undecaprenyl phosphate-4-amino-4-deoxy-L-arabinose + Heptosyl-glucosyl-heptosyl-heptosyl-kdo2-lipidA (glucosediamine) -> Undecaprenyl phosphate + 4-Amino-4-deoxy-L-arabinose modified core oligosaccharide lipid A (G. metallireducens, variant 2) in the periplasm. 4-amino-4-deoxy-L-arabinotransferase (LPS lipid A modification, periplasmic face of membrane)), encoded by WP_089272396.1.
- ATP [cytosol] + H2O [cytosol] + 4-Amino-4-deoxy-L-arabinose modified core oligosaccharide lipid A (G. metallireducens, variant 2) [periplasm] -> ADP [cytosol] + H+ [cytosol] + Phosphate [cytosol] + 4-Amino-4-deoxy-L-arabinose modified core oligosaccharide lipid A (G. metallireducens, variant 2) [extracellular space]. G. metallireducens core lipid A transport via ABC system (periplasm to extracellular), no gene assigned.
- Undecaprenyl phosphate [periplasm] -> Undecaprenyl phosphate [cytosol]. Undecaprenyl phosphate transport (cytoplasm to periplasm), no gene assigned.
- H2O + UDP-2,3-bis(3-hydroxytetradecanoyl)glucosediamine -> 2 H+ + UMP + 2,3-Bis(3-hydroxytetradecanoyl)-beta-D-glucosediamine 1-phosphate in the cytosol. UDP-N-2,N-3-di-(3-hydroxyacyl)glucosediamine pyrophosphatase, no gene assigned.
- H2O + UDP-3-O-(3-hydroxytetradecanoyl)-N-acetylglucosamine -> Acetate + UDP-3-O-(3-hydroxytetradecanoyl)-D-glucosamine in the cytosol. UDP-3-O-acetylglucosamine deacetylase (EC 3.5.1.108), encoded by WP_089271162.1.
- (R)-3-Hydroxytetradecanoyl-[acyl-carrier protein] + UDP-3-O-(3-hydroxytetradecanoyl)-D-glucosamine -> Acyl carrier protein + H+ + UDP-2,3-bis(3-hydroxytetradecanoyl)glucosamine in the cytosol. UDP-3-O-(3-hydroxymyristoyl)glucosamine acyltransferase (EC 2.3.1.191), encoded by WP_089275620.1.
- 2,3-Bis(3-hydroxytetradecanoyl)-beta-D-glucosaminyl 1-phosphate + UDP-2,3-bis(3-hydroxytetradecanoyl)glucosamine -> H+ + Lipid A Disaccharide + UDP in the cytosol. Lipid A disaccaride synthase (EC 2.4.1.182), encoded by WP_089272389.1.
- ATP + Lipid A Disaccharide -> ADP + H+ + 2,3,2'3'-Tetrakis(beta-hydroxymyristoyl)-D-glucosaminyl-1,6-beta-D-glucosamine 1,4'-bisphosphate in the cytosol. Tetraacyldisaccharide 4'kinase (EC 2.7.1.130), encoded by WP_089275366.1.
- H2O + UDP-2,3-bis(3-hydroxytetradecanoyl)glucosamine -> 2 H+ + 2,3-Bis(3-hydroxytetradecanoyl)-beta-D-glucosaminyl 1-phosphate + UMP in the cytosol. UDP-sugar hydrolase (EC 3.6.1.54), no gene assigned.
- KDO(2)-lipid IV(A) with laurate + Myristoyl-ACP (n-C14:0ACP) -> Acyl carrier protein + KDO(2)-lipid (A) in the cytosol. Endotoxin Synthesis (myristoyl transferase) (EC 2.3.1.243), no gene assigned.
- ADP-L-glycero-D-manno-heptose + KDO(2)-lipid (A) -> ADP + H+ + Heptosyl-kdo2-lipidA in the cytosol. Heptosyltransferase I (LPS core synthesis) (EC 2.4), encoded by WP_089275570.1.
- ADP-L-glycero-D-manno-heptose + Heptosyl-kdo2-lipidA -> ADP + H+ + Heptosyl-heptosyl-kdo2-lipidA in the cytosol. Heptosyltransferase II (LPS core synthesis) (EC 2), encoded by WP_089275474.1.
- Heptosyl-heptosyl-kdo2-lipidA + UDPglucose -> H+ + UDP + Glucosyl-heptosyl-heptosyl-kdo2-lipidA in the cytosol. Glucosyltransferase (LPS core synthesis) (glucosyl-(1->4Hep1)-heptosyl-(1->3)-heptosyl-(1->5)-kdo2-lipidA), encoded by WP_089274864.1.
- ADP-L-glycero-D-manno-heptose + Glucosyl-heptosyl-heptosyl-kdo2-lipidA -> ADP + H+ + Heptosyl-glucosyl-heptosyl-heptosyl-kdo2-lipidA in the cytosol. Heptosyltransferase (LPS core synthesis) (heptosyl-(1->3Hep2)-glucosyl-(1->4Hep1)-heptosyl-(1->3)-heptosyl-(1->5)-kdo2-lipidA), no gene assigned.
- ATP [cytosol] + H2O [cytosol] + Heptosyl-glucosyl-heptosyl-heptosyl-kdo2-lipidA [cytosol] -> ADP [cytosol] + H+ [cytosol] + Phosphate [cytosol] + Heptosyl-glucosyl-heptosyl-heptosyl-kdo2-lipidA [periplasm]. Geobacter metallireucens modelified lipid A transport via ABC system (periplasm), encoded by WP_089272201.1.
- Undecaprenyl phosphate-4-amino-4-deoxy-L-arabinose + Heptosyl-glucosyl-heptosyl-heptosyl-kdo2-lipidA -> Undecaprenyl phosphate + 4-Amino-4-deoxy-L-arabinose modified core oligosaccharide lipid A (G. metallireducens, variant 1) in the periplasm. 4-amino-4-deoxy-L-arabinotransferase (LPS lipid A modification, periplasmic face of membrane)), encoded by WP_089272396.1.
- ATP [cytosol] + H2O [cytosol] + 4-Amino-4-deoxy-L-arabinose modified core oligosaccharide lipid A (G. metallireducens, variant 1) [periplasm] -> ADP [cytosol] + H+ [cytosol] + Phosphate [cytosol] + 4-Amino-4-deoxy-L-arabinose modified core oligosaccharide lipid A (G. metallireducens, variant 1) [extracellular space]. G. metallireducens core lipid A transport via ABC system (periplasm to extracellular), no gene assigned.
- ATP [cytosol] + H2O [cytosol] + KDO(2)-lipid (A) [cytosol] -> ADP [cytosol] + H+ [cytosol] + Phosphate [cytosol] + KDO(2)-lipid (A) [periplasm]. Lipid A transport via ABC system (periplasm), encoded by WP_089272201.1.
- KDO(2)-lipid (A) [periplasm] -> KDO(2)-lipid (A) [extracellular space]. Lipid A transport via vector (periplasm to extracellular), no gene assigned.
- Sedoheptulose 7-phosphate -> D-Glycero-D-manno-heptose 7-phosphate in the cytosol. Sedoheptulose 7-phosphate isomerase (EC 5.3.1.28), encoded by WP_089275283.1 or WP_089275597.1.
- ATP + D-Glycero-D-manno-heptose 7-phosphate -> ADP + D-Glycero-D-manno-heptose 1,7-bisphosphate + H+ in the cytosol. D-glycero-D-manno-heptose 7-phosphate kinase, encoded by WP_089272006.1 or WP_089273525.1 or WP_089275046.1 or WP_089275276.1.
- D-Glycero-D-manno-heptose 1,7-bisphosphate + H2O -> D-Glycero-D-manno-heptose 1-phosphate + Phosphate in the cytosol. D-glycero-D-manno-heptose 1,7-bisphosphate phosphatase, encoded by WP_089270818.1.
- ATP + D-Glycero-D-manno-heptose 1-phosphate + H+ -> ADP-D-glycero-D-manno-heptose + Diphosphate in the cytosol. D-glycero-D-manno-hepose 1-phosphate adenyltransferase (EC 2.7.7.70), encoded by WP_089272006.1 or WP_089273525.1 or WP_089275046.1 or WP_089275276.1.
- ADP-D-glycero-D-manno-heptose -> ADP-L-glycero-D-manno-heptose in the cytosol. ADP-D-glycero-D-manno-heptose epimerase (EC 5.1.3.20), encoded by WP_089274508.1 or WP_089274865.1.
- NAD+ + UDP-N-acetyl-D-glucosamine <-> H+ + NADH + UDP-2-acetamido-2-deoxy-alpha-D-ribo-hexopyranos-3-ulose in the cytosol. UDP-N-acetylglucosamine 3-dehydrogenase, NAD-dependent, no gene assigned.
- L-Glutamate + UDP-2-acetamido-2-deoxy-alpha-D-ribo-hexopyranos-3-ulose <-> 2-Oxoglutarate + UDP-2-N-acetylglucose-2,3-diamine in the cytosol. UDP-2-acetamido-2-deoxy-alpha-D-ribo-hexopyranos-3-ulose 3-aminotransferase, encoded by WP_089274986.1.
- L-Glutamate + UDP-4-keto-pyranose <-> 2-Oxoglutarate + Uridine 5''-diphospho-{beta}-4-deoxy-4-amino-L-arabinose in the cytosol. UDP-4''-ketopentose:UDP-4-amino-4-deoxy-L-arabinose aminotransferase (EC 2.6.1.87), encoded by WP_089275005.1 or WP_089275018.1.
- NAD+ + UDP-D-glucuronate -> CO2 + NADH + UDP-4-keto-pyranose in the cytosol. UDP-glucuronate C-4'' decarboxylase (EC 1.1.1.305), no gene assigned.
- Undecaprenyl phosphate-4-amino-4-deoxy-L-arabinose [cytosol] -> Undecaprenyl phosphate-4-amino-4-deoxy-L-arabinose [periplasm]. Transport (cytoplasm to periplasm), no gene assigned.

Genes: WP_089274508.1, WP_089274865.1, WP_089274864.1, WP_089272201.1, WP_089272006.1, WP_089273525.1, WP_089275046.1, WP_089275276.1, WP_089270818.1, WP_089275570.1, WP_089275474.1, WP_089274740.1, WP_089270982.1, WP_089270985.1, WP_089272396.1, WP_089272389.1, WP_089274741.1, WP_089275283.1, WP_089275597.1, WP_089275366.1, WP_089275620.1, WP_089274986.1, WP_089275618.1, WP_089271923.1, WP_089275005.1, WP_089275018.1, WP_089271162.1